Organism: Nelumbo nucifera
Source: SacredlotusCyc enzyme list, placed on PMN pathways by enzyme name (computationally predicted pathway/genome database)

Reaction steps:
1. sulfite + dioxygen + H2O => hydrogen peroxide + sulfate (EC 1.8.3.1)
   enzyme: sulfite oxidase, encoded by LOC104592903

Genes (1): LOC104592903

Pathway name: sulfite oxidation IV

Identifier: PWY-5326
Pathway class: Sulfite Oxidation
Evidence in the reference record: computational

Summary (from the reference record of this pathway):
General background: Sulfite is generated endogenously by the metabolism of sulfur-containing amino acids such as methionine and cysteine. In addition, sulfite is formed from sulfur dioxide, an environmental pollutant, and is provided exogenously, either as a constituent of certain fruits, or as a preservative in dried fruits, vegetables and wine [PMID 8586770] [PMID 16407262]. Sulfite in excess will cause damage to the organism, by breaking disulfide bridges (sulfitolysis), forming metabolic inhibitors such as hydroxysulfonates and interfere with the availability of essential cations required for nutrition. About the pathway: Sulfite oxidation is different in plants and animals. In vertebrates the role of sulfite oxidation lays in the detoxification of sulfite derived from the decomposition of sulfur-containing amino acids. Plants assimilate sulfur by reducing sulfate via sulfite to sulfide to form cysteine. One major point is the different location of sulfite oxidase (SO). The enzyme is found in vertebrates in the mitochondria whereas the plant SO has been localized to the peroxisome [PMID 15653809]. Sulfite oxidation constitutes a converse pathway to sulfate assimilation which has been found in chloroplasts. Therefore, peroxisomal sulfite detoxification solves the problem of having two counteracting pathways in the same cell compartment [PMID 16307306]. In contrast to its animal counterpart SO lacks the heme domain, hence being the only known Mo enzyme that possesses no other redox-active centers [PMID 11598126]. It has been demonstrated that the reaction catalyzed by sulfite oxidase involves the conversion of molecular oxygen into hydrogen peroxide [PMID 16407262]. While sulfite produced during the process of sulfate assimilation is fast converted into sulfide, SO has been discussed to serve as 'safety valve' to detoxify increased levels of sulfite [PMID 16307306] which would be harmful to plants. Under such conditions (high sulfite concentration) the catalase in the peroxisomes is inhibited and excess hydrogen peroxide adds sulfite oxidizing capacities in a non-enzymatically way, hence both enzymatic and non-enzymatic steps are involved in the sulfite oxidation in plants [PMID 16407262].
